Starch and sucrose metabolism - Chlorobium phaeobacteroides BS1
KEGG pathway cpb00500
Organism: Chlorobium phaeobacteroides BS1 (Prokaryotes > Bacteria > Chlorobiota > Chlorobium)
The steps and any description are KEGG's general ones. This genome's genes are matched to them by orthology.
Class: Metabolism > Carbohydrate metabolism

[Glycogen degradation, glycogen => glucose-6P (module M00855, partly present)]
(1) Starch => D-Glucose 1-phosphate. Starch + Orthophosphate <=> Amylose + D-Glucose 1-phosphate (R02111, EC 2.4.1.1). Catalysed by glycogen phosphorylase: Cphamn1_0615.
(2) D-Glucose 1-phosphate <=> D-Glucose 6-phosphate (R08639, EC 5.4.2.2). Catalysed by phosphoglucomutase: Cphamn1_1187.

[Further reactions]
- ADP-glucose => Amylose. ADP-glucose + Amylose <=> ADP + Amylose (R02421, EC 2.4.1.21). Catalysed by starch synthase: Cphamn1_2246.
- D-Glucose => D-Glucose 6-phosphate. ATP + D-Glucose <=> ADP + D-Glucose 6-phosphate (R00299, EC 2.7.1.2). Catalysed by glucokinase: Cphamn1_2241.
- D-Glucose 6-phosphate <=> D-Fructose 6-phosphate (R00771, EC 5.3.1.9). Catalysed by glucose-6-phosphate isomerase: Cphamn1_1140.
- alpha-Maltose 1-phosphate => Amylose. alpha-Maltose 1-phosphate + Amylose(n) <=> Orthophosphate + Amylose(n+2) (R09994, EC 2.4.99.16). Catalysed by starch synthase (maltosyl-transferring): Cphamn1_0239.
- Starch <=> Dextrin + Maltose (R02112, EC 3.2.1.1). Catalysed by alpha-amylase: Cphamn1_2394; maltose alpha-D-glucosyltransferase / alpha-amylase: Cphamn1_0240.
- Maltose <=> alpha,alpha-Trehalose (R01557, EC 5.4.99.16). Catalysed by maltose alpha-D-glucosyltransferase / alpha-amylase: Cphamn1_0240.
- Maltodextrin => Maltose. Maltodextrin + H2O <=> Maltose (R11262, EC 3.2.1.1). Catalysed by alpha-amylase: Cphamn1_2394; maltose alpha-D-glucosyltransferase / alpha-amylase: Cphamn1_0240.
- D-Fructose => D-Fructose 6-phosphate. ATP + D-Fructose <=> ADP + D-Fructose 6-phosphate (R00760, EC 2.7.1.4). Catalysed by fructokinase: Cphamn1_2559.
